NAD(+) biosynthesis in Leptocoma aspasia

Class: Cofactor biosynthesis. Proteins placed by automatic annotation (unreviewed entries).

Sub-pathway: nicotinamide D-ribonucleotide from 5-phospho-alpha-D-ribose 1-diphosphate and nicotinamide
Step 1 of 1: nicotinamide phosphoribosyltransferase (EC 2.4.2.12). Genes: Nampt (LEPASP_R00377, A0A7L0UWS3)
  beta-nicotinamide D-ribonucleotide + diphosphate = 5-phospho-alpha-D-ribose 1-diphosphate + nicotinamide + H(+) [RHEA:16149]

Sub-pathway: nicotinate D-ribonucleotide from nicotinate
Step 1 of 1: nicotinate phosphoribosyltransferase (EC 6.3.4.21). Genes: Naprt (LEPASP_R07428, A0A7L0V323)
  5-phospho-alpha-D-ribose 1-diphosphate + nicotinate + ATP + H2O = nicotinate beta-D-ribonucleotide + ADP + phosphate + diphosphate [RHEA:36163]

Sub-pathway: deamido-NAD(+) from nicotinate D-ribonucleotide
Step 1 of 1: nicotinate-nucleotide adenylyltransferase (EC 2.7.7.18); nicotinamide-nucleotide adenylyltransferase (EC 2.7.7.1). Genes: Nmnat1 (LEPASP_R06214, A0A7L0UX06), Nmnat2 (LEPASP_R06577, A0A7L0VCZ7), Nmnat3 (LEPASP_R01827, A0A7L0VM35)
  nicotinate beta-D-ribonucleotide + ATP + H(+) = deamido-NAD(+) + diphosphate [RHEA:22860]
  beta-nicotinamide D-ribonucleotide + ATP + H(+) = diphosphate + NAD(+) [RHEA:21360]

Not placed at a step:
Other members. Genes: Nadsyn1 (LEPASP_R04527, A0A7L0V433)
